Organism: Striga asiatica. Proteins placed by automatic annotation (unreviewed entries).

Sub-pathway: (S)-3-hydroxy-3-methylglutaryl-CoA from 3-isovaleryl-CoA
Step 2 of 3: methylcrotonoyl-CoA carboxylase (EC 6.4.1.4). Genes: STAS_34362 (A0A5A7RH99)
  3-methylbut-2-enoyl-CoA + hydrogencarbonate + ATP = 3-methyl-(2E)-glutaconyl-CoA + ADP + phosphate + H(+) [RHEA:13589]

Pathway: L-leucine degradation (amino-acid degradation) in Striga asiatica.
